Fatty acid biosynthesis in Synergistes jonesii

Class: Lipid metabolism. Proteins placed by automatic annotation (unreviewed entries).

Member: 3-oxoacyl-[acyl-carrier-protein] reductase (EC 1.1.1.100). Genes: EH55_07325 (A0A073IQK9)
  a (3R)-hydroxyacyl-[ACP] + NADP(+) = a 3-oxoacyl-[ACP] + NADPH + H(+) [RHEA:17397]
Member: beta-ketoacyl-[acyl-carrier-protein] synthase I (EC 2.3.1.41); beta-ketoacyl-[acyl-carrier-protein] synthase II (EC 2.3.1.179). Genes: EH55_07335 (A0A073IN44)
  a fatty acyl-[ACP] + malonyl-[ACP] + H(+) = a 3-oxoacyl-[ACP] + holo-[ACP] + CO2 [RHEA:22836]
  (9Z)-hexadecenoyl-[ACP] + malonyl-[ACP] + H(+) = 3-oxo-(11Z)-octadecenoyl-[ACP] + holo-[ACP] + CO2 [RHEA:55040]
Other members. Genes: acpP (EH55_07330, A0A073J241)
